Pathway: Sphingolipid metabolism - Natronosalvus rutilus
KEGG pathway sawl00600
Organism: Natronosalvus rutilus (Prokaryotes > Archaea > Methanobacteriota > Natronosalvus)
Genes are placed on KEGG's reference pathway by orthology. The organism may not use every step.
Class: Metabolism > Lipid metabolism

[Reactions]
* Sulfatide => Galactosylceramide. Sulfatide + H2O <=> Galactosylceramide + Sulfate (R04856, EC 3.1.6.1). Catalysed by arylsulfatase: NGM29_11665.
* Gangliotriaosylceramide-II3 sulfate => Lactosylceramide sulfate. Gangliotriaosylceramide-II3 sulfate + H2O <=> Lactosylceramide sulfate + N-Acetyl-D-galactosamine (R12963, EC 3.2.1.52). Catalysed by hexosaminidase: NGM29_11770.
* Globoside => alpha-D-Galactosyl-(1->4)-beta-D-galactosyl-(1->4)-beta-D-glucosyl-(1<->1)-ceramide. alpha-D-Galactosyl-(1->4)-beta-D-galactosyl-(1->4)-beta-D-glucosyl-(1<->1)-ceramide + N-Acetyl-D-galactosamine <=> Globoside + H2O (R04184, EC 3.2.1.52). Catalysed by hexosaminidase: NGM29_11770.
* N-Acetyl-D-galactosaminyl-(N-acetylneuraminyl)-D-galactosyl-D-glucosylceramide => GM3. N-Acetyl-D-galactosaminyl-(N-acetylneuraminyl)-D-galactosyl-D-glucosylceramide + H2O <=> GM3 + N-Acetyl-D-galactosamine (R04586, EC 3.2.1.52). Catalysed by hexosaminidase: NGM29_11770.
* GA2 => Lactosylceramide. GA2 + H2O <=> Lactosylceramide + N-Acetyl-D-galactosamine (R03492, EC 3.2.1.52). Catalysed by hexosaminidase: NGM29_11770.
